Organism: Syntrophotalea acetylenica. Proteins placed by automatic annotation (unreviewed entries).

Member: trehalose-phosphatase (EC 3.1.3.12). Genes: A7E75_06970 (A0A1L3GJY6)
  alpha,alpha-trehalose 6-phosphate + H2O = alpha,alpha-trehalose + phosphate [RHEA:23420]

Pathway: trehalose biosynthesis (glycan biosynthesis) in Syntrophotalea acetylenica.
